Purine salvage in Phreatobacter cathodiphilus S-12

Genome GCF_003008515.1 (Alphaproteobacteria); 3 of 5 orthologous groups present.

- XapA, Purine nucleoside phosphorylase (COG0005; EC 2.4.2.1): C6569_RS11685 (WP_106749015.1, 291 aa), C6569_RS17475 (WP_106750080.1, 266 aa)
  (1) a purine D-ribonucleoside + phosphate = a purine nucleobase + alpha-D-ribose 1-phosphate. (2) a purine 2'-deoxy-D-ribonucleoside + phosphate = a purine nucleobase + 2-deoxy-alpha-D-ribose 1-phosphate
- Apt, Adenine/guanine phosphoribosyltransferases (COG0503; EC 2.4.2.7): C6569_RS10060 (WP_106748718.1, 164 aa), C6569_RS11675 (WP_106749013.1, 179 aa)
  AMP + diphosphate = 5-phospho-alpha-D-ribose 1-diphosphate + adenine
- HptA, Hypoxanthine-guanine phosphoribosyltransferase (COG0634; EC 2.4.2.8): C6569_RS17040 (WP_106749998.1, 176 aa)
  IMP + diphosphate = hypoxanthine + 5-phospho-alpha-D-ribose 1-diphosphate
Not found in this genome: DeoD (COG0813), Hpt1 (COG2236)
